Glycolysis in Salimicrobium jeotgali MJ3

Genome GCF_001685435.2 (Bacilli); 10 of 18 orthologous groups present.

- Pgi, Glucose-6-phosphate isomerase (COG0166; EC 5.3.1.9): AAV35_RS04060 (WP_008587355.1, 446 aa)
  alpha-D-glucose 6-phosphate = beta-D-fructose 6-phosphate
- PfkA, 6-phosphofructokinase, ATP- or PPi-dependent (COG0205; EC 2.7.1.11;EC 2.7.1.90): AAV35_RS04710 (WP_008591432.1, 319 aa)
  beta-D-fructose 6-phosphate + ATP = beta-D-fructose 1,6-bisphosphate + ADP + H(+); beta-D-fructose 6-phosphate + diphosphate = beta-D-fructose 1,6-bisphosphate + phosphate + H(+)
- RbsK, 6-phosphofructokinase, ribokinase family (COG0524; EC 2.7.1.11): AAV35_RS00770 (WP_008592092.1, 294 aa), AAV35_RS08925 (WP_008589932.1, 316 aa), AAV35_RS08955 (WP_008589944.1, 361 aa)
  beta-D-fructose 6-phosphate + ATP = beta-D-fructose 1,6-bisphosphate + ADP + H(+)
- Fba1, Fructose bisphosphate aldolase, class I (COG3588; EC 4.1.2.13): AAV35_RS00870 (WP_008592043.1, 296 aa)
  beta-D-fructose 1,6-bisphosphate = D-glyceraldehyde 3-phosphate + dihydroxyacetone phosphate
- TpiA, Triosephosphate isomerase (COG0149; EC 5.3.1.1): AAV35_RS03545 (WP_008587136.1, 253 aa)
  D-glyceraldehyde 3-phosphate = dihydroxyacetone phosphate
- GapA, Glyceraldehyde-3-phosphate dehydrogenase (COG0057; EC 1.2.1.12): AAV35_RS03535 (WP_008587131.1, 335 aa), AAV35_RS04775 (WP_008588581.1, 344 aa)
  D-glyceraldehyde 3-phosphate + phosphate + NAD(+) = (2R)-3-phospho-glyceroyl phosphate + NADH + H(+)
- Pgk, 3-phosphoglycerate kinase (COG0126; EC 2.7.2.3): AAV35_RS03540 (WP_008587134.1, 393 aa)
  (2R)-3-phosphoglycerate + ATP = (2R)-3-phospho-glyceroyl phosphate + ADP
- GpmI, Phosphoglycerate mutase, BPG-independent (COG0696; EC 5.4.2.12): AAV35_RS03550 (WP_008587138.1, 512 aa)
  (2R)-2-phosphoglycerate = (2R)-3-phosphoglycerate
- Eno, Enolase (COG0148; EC 4.2.1.11): AAV35_RS03555 (WP_008587140.1, 428 aa)
  (2R)-2-phosphoglycerate = phosphoenolpyruvate + H2O
- PykF, Pyruvate kinase (COG0469; EC 2.7.1.40): AAV35_RS04715 (WP_008591430.1, 587 aa)
  pyruvate + ATP = phosphoenolpyruvate + ADP + H(+)
Not found in this genome: Glk (COG0837), Hxk (COG5026), OxdD (COG2140), Pfk2 (COG4809), Fba (COG0191), FbaB (COG1830), GpmA (COG0588), ApgM (COG3635)
